Organism: Vespertiliibacter pulmonis. Proteins placed by automatic annotation (unreviewed entries).

Sub-pathway: D-glyceraldehyde 3-phosphate and glycerone phosphate from D-glucose
Step 2 of 4: glucose-6-phosphate isomerase (EC 5.3.1.9). Genes: pgi (EDC46_0800, A0A3N4VTN4)
  alpha-D-glucose 6-phosphate = beta-D-fructose 6-phosphate [RHEA:11816]
Step 3 of 4: 6-phosphofructokinase (EC 2.7.1.11). Genes: pfkA (EDC46_1004, A0A3N4VXN3)
  beta-D-fructose 6-phosphate + ATP = beta-D-fructose 1,6-bisphosphate + ADP + H(+) [RHEA:16109]
Step 4 of 4: fructose-bisphosphate aldolase (EC 4.1.2.13). Genes: EDC46_0878 (A0A3N4W2K9)
  beta-D-fructose 1,6-bisphosphate = D-glyceraldehyde 3-phosphate + dihydroxyacetone phosphate [RHEA:14729]

Sub-pathway: D-glyceraldehyde 3-phosphate from glycerone phosphate
Step 1 of 1: triose-phosphate isomerase (EC 5.3.1.1). Genes: tpiA (EDC46_1502, A0A3N4VIE8)
  D-glyceraldehyde 3-phosphate = dihydroxyacetone phosphate [RHEA:18585]

Sub-pathway: pyruvate from D-glyceraldehyde 3-phosphate
Step 2 of 5: phosphoglycerate kinase (EC 2.7.2.3). Genes: pgk (EDC46_0879, A0A3N4VLC7)
  (2R)-3-phosphoglycerate + ATP = (2R)-3-phospho-glyceroyl phosphate + ADP [RHEA:14801]
Step 3 of 5: phosphoglycerate mutase (2,3-diphosphoglycerate-dependent) (EC 5.4.2.11); phosphoglycerate mutase (2,3-diphosphoglycerate-independent) (EC 5.4.2.12). Genes: gpmA (EDC46_0646, A0A3N4VSZ7)
  (2R)-2-phosphoglycerate = (2R)-3-phosphoglycerate [RHEA:15901]
Step 4 of 5: phosphopyruvate hydratase (EC 4.2.1.11). Genes: eno (EDC46_1007, A0A3N4WEY5)
  (2R)-2-phosphoglycerate = phosphoenolpyruvate + H2O [RHEA:10164]
Step 5 of 5: pyruvate kinase (EC 2.7.1.40). Genes: EDC46_0502 (A0A3N4W183)
  pyruvate + ATP = phosphoenolpyruvate + ADP + H(+) [RHEA:18157]

Pathway: glycolysis (carbohydrate degradation) in Vespertiliibacter pulmonis.
